# Arginine and proline metabolism - Exiguobacterium mexicanum
KEGG pathway emex00330
Organism: Exiguobacterium mexicanum (Prokaryotes > Bacteria > Bacilli > Exiguobacterium)
The steps and any description are KEGG's general ones. This genome's genes are matched to them by orthology.
Only part of this genome's gene assignments is listed here.
Class: Metabolism > Amino acid metabolism

[Polyamine biosynthesis, arginine => agmatine => putrescine => spermidine (module M00133, partly present)]
1. L-Arginine => Agmatine. Reaction R00566.
2. Agmatine => Putrescine. Agmatine + H2O <=> Putrescine + Urea (R01157, EC 3.5.3.11). Catalysed by agmatinase: speB (ACNOIU_02030).
3. New starting compound: S-Adenosyl-L-methionine => S-Adenosylmethioninamine. S-Adenosyl-L-methionine + H+ <=> S-Adenosylmethioninamine + CO2 (R00178, EC 4.1.1.50). Catalysed by S-adenosylmethionine decarboxylase: speD (ACNOIU_05460).
4. S-Adenosylmethioninamine + Putrescine => Spermidine. S-Adenosylmethioninamine + Putrescine <=> 5'-Methylthioadenosine + Spermidine (R01920, EC 2.5.1.16). Catalysed by spermidine synthase: speE (ACNOIU_02025).

[Further reactions]
N4-Acetylaminobutanal => 4-Acetamidobutanoate. N4-Acetylaminobutanal + NAD+ + H2O <=> 4-Acetamidobutanoate + NADH + H+ (R05050, EC 1.2.1.3). Catalysed by aldehyde dehydrogenase (NAD+): ACNOIU_12350.
L-Arginine => L-Ornithine. L-Arginine + H2O <=> L-Ornithine + Urea (R00551, EC 3.5.3.1). Catalysed by arginase: rocF (ACNOIU_00890).
4-Aminobutyraldehyde => 4-Aminobutanoate. 4-Aminobutyraldehyde + NADP+ + H2O <=> 4-Aminobutanoate + NADPH + H+ (R01986, EC 1.2.1.3). Catalysed by aldehyde dehydrogenase (NAD+): ACNOIU_12350.
4-Aminobutyraldehyde => 4-Aminobutanoate. 4-Aminobutyraldehyde + NAD+ + H2O <=> 4-Aminobutanoate + NADH + H+ (R02549, EC 1.2.1.3). Catalysed by aldehyde dehydrogenase (NAD+): ACNOIU_12350.
Putrescine => N-Acetylputrescine. Acetyl-CoA + Putrescine <=> CoA + N-Acetylputrescine (R01154, EC 2.3.1.57). Catalysed by diamine N-acetyltransferase: ACNOIU_01060.
